Organism: Candidatus Bipolaricaulis sibiricus, genome GCA_004102645.1 (Other_Bacteria); 5 of 15 orthologous groups of one pathway present.

- NuoC, NADH:ubiquinone oxidoreductase 27 kD subunit (chain C) (COG0852; EC 7.1.1.2): BIP78_0246 (QAA76014.1, 172 aa)
- NuoG, NADH dehydrogenase/NADH:ubiquinone oxidoreductase 75 kD subunit (chain G) (COG1034; EC 7.1.1.2): BIP78_1102 (QAA76868.1, 233 aa)
- NuoI, Formate hydrogenlyase subunit 6/NADH:ubiquinone oxidoreductase 23 kD subunit (chain I) (COG1143; EC 7.1.1.2): BIP78_0129 (QAA75897.1, 272 aa), BIP78_0249 (QAA76017.1, 130 aa)
- NuoF, NADH:ubiquinone oxidoreductase, NADH-binding 51 kD subunit (chain F) (COG1894; EC 7.1.1.2): BIP78_0423 (QAA76189.1, 591 aa), BIP78_1096 (QAA76862.1, 544 aa), BIP78_1098 (QAA76864.1, 593 aa)
- NuoE, NADH:ubiquinone oxidoreductase 24 kD subunit (chain E) (COG1905; EC 7.1.1.2): BIP78_0422 (QAA76188.1, 162 aa), BIP78_1097 (QAA76863.1, 152 aa), BIP78_1105 (QAA76871.1, 157 aa)
Not found in this genome: NuoB (COG0377), NuoD (COG0649), NuoK (COG0713), NuoA (COG0838), NuoJ (COG0839), NuoH (COG1005), NuoN (COG1007), NuoM (COG1008), NuoL (COG1009), NDUFA12 (COG3761)

Pathway or system: NADH dehydrogenase.
